Epb41l1
Organism: Rattus norvegicus (translated from human by orthology)
Evidence: text mining, prediction, high-throughput screens or automatic expansion of pathway diagrams; not curated as such by hand
Identifier: Q9WTP0
Protein name: Band 4.1-like protein 1

Text-mined or predicted regulation:
1. Phosphorylation at Thr475 by Cdk1 [KEA; PMID 17570479]; A6JJR8 [KEA; PMID 17570479]
2. Phosphorylation at Ser546 by Cdk2 [KEA; PMID 17570479]
3. Phosphorylation at Thr550 by Cdk1 [KEA; PMID 17570479]; Gsk3b [KEA; PMID 17570479]; A6JJR8 [KEA; PMID 17570479]
4. Phosphorylation at Ser648 by Rps6ka3 [KEA; PMID 17570479]